Vitamin B6 metabolism in Tetrapisispora phaffii
Subsystem of ecModel_batch_improved (Yeast-Species-GEMs, ec_Tetrapisispora_phaffii_GEM), a genome-scale metabolic model of Tetrapisispora phaffii. It holds 9 reactions and 4 genes.

reaction | equation | compartment | EC | gene rule | PMID
r_0069: 4-hydroxy-L-threonine synthase | 4-(phosphonooxy)-L-threonine + H2O -> 4-hydroxy-L-threonine + phosphate | cytoplasm | 4.2.3.1 | G8BWH8_TETPH | -
r_0954: pyridoxamine 5'-phosphate oxidase | H2O + oxygen + pyridoxamine 5'-phosphate -> ammonium + hydrogen peroxide + pyridoxal 5'-phosphate | cytoplasm | 1.4.3.5 | G8C0B6_TETPH | -
r_0955_REV: pyridoxine 5'-phosphate oxidase (reversible) | hydrogen peroxide + pyridoxal 5'-phosphate -> oxygen + pyridoxine 5'-phosphate | cytoplasm | 1.4.3.5 | G8C0B6_TETPH | -
r_0955: pyridoxine 5'-phosphate oxidase | oxygen + pyridoxine 5'-phosphate -> hydrogen peroxide + pyridoxal 5'-phosphate | cytoplasm | 1.4.3.5 | G8C0B6_TETPH | -
r_0956: pyridoxine oxidase | oxygen + pyridoxine -> hydrogen peroxide + pyridoxal | cytoplasm | 1.4.3.5 | G8C0B6_TETPH | -
r_0953: pyridoxal oxidase | ammonium + 2 H2O + 0.5 oxygen + pyridoxal -> 2 hydrogen peroxide + pyridoxamine | cytoplasm | 1.4.3.5 | G8C0B6_TETPH | -
r_1041: threonine synthase | H2O + O-phospho-L-homoserine -> L-threonine + phosphate | cytoplasm | 4.2.3.1 | G8BWH8_TETPH | -
r_2029: pyridoxine kinase | ATP + pyridoxine -> ADP + H+ + pyridoxine 5'-phosphate | cytoplasm | 2.7.1.35 | G8BSC9_TETPH | -
r_0918No1: phosphoserine transaminase (No1) | 3-phospho-hydroxypyruvate + L-glutamate + 1.225e-05 prot_G8BUG6 -> 2-oxoglutarate + 3-phospho-serine | cytoplasm | - | G8BUG6_TETPH | -